Organism: Capsicum annuum
Source: MapMan bin assignment (PLAZA 5.0)

Genes assigned to this bin (1):
- CAN.G625.31

MapMan bin: RNA processing > organelle machinery > pre-mRNA splicing > plastidial RNA splicing > group-II intron splicing > CRS2-CAF splicing factor complexes > component CRS2
Identifier: 16.11.4.1.1.9.1
Parent bin: RNA processing > organelle machinery > pre-mRNA splicing > plastidial RNA splicing > group-II intron splicing > CRS2-CAF splicing factor complexes
